Isoleucine Biosynthesis (SMP0398305, PW409115)

Organism: Odoribacter laneus YIT 12061
Category: Metabolite Pathway / Metabolic
Propagated by homology from SMP0000838

Description:
Isoleucine biosynthesis begins with L-threonine from the threonine biosynthesis pathway. L-threonine interacts with threonine dehydratase biosynthetic releasing water, a hydrogen ion and (2Z)-2-aminobut-2-enoate. The latter is isomerized into a 2-iminobutanoate which interacts with water and a hydrogen ion spontaneously, resulting in the release of ammonium and 2-ketobutyric acid. 2-ketobutyric acid reacts with pyruvic acid and hydrogen ions through an acetohydroxybutanoate synthase / acetolactate synthase 2 resulting in carbon dioxide and (S)-2-Aceto-2-hydroxybutanoic acid. (S)-2-Aceto-2-hydroxybutanoic acid is reduced by an NADPH driven acetohydroxy acid isomeroreductase releasing NADP and acetohydroxy acid isomeroreductase. The latter compound is dehydrated by a dihydroxy acid dehydratase resulting in 3-methyl-2-oxovaleric acid. This compound reacts in a reversible reaction with L-glutamic acid through a Branched-chain-amino-acid aminotransferase resulting in oxoglutaric acid and L-isoleucine. L-isoleucine can also be transported into the cytoplasm through two different methods: a branched chain amino acid ABC transporter or a branched chain amino acid transporter BrnQy.

Reactions among these elements:
1.  (2Z)-2-aminobut-2-enoate => 2-iminobutanoate
2. 2-iminobutanoate + Water + Hydrogen Ion => Ammonium + 2-Ketobutyric acid
3. 3-Methyl-2-oxovaleric acid <=> 2-Keto-3-methyl-valerate

Proteins:
Uncharacterized protein; Cysteine synthase; Ketol-acid reductoisomerase; ABC transporter; Reductase

Genes in the diagram:
HMPREF9449_02204, HMPREF9449_02205, HMPREF9449_01437

Compounds and other labels in the diagram:
 (2Z)-2-aminobut-2-enoate; (R) 2,3-Dihydroxy-3-methylvalerate; (S)-2-Aceto-2-hydroxybutanoic acid; 2-iminobutanoate; 2-Keto-3-methyl-valerate; 2-Ketobutyric acid; 3-Methyl-2-oxovaleric acid; ABC Transporter; Adenosine diphosphate; Adenosine triphosphate; Ammonium; Carbon dioxide; Hydrogen Ion; L-Glutamic acid; L-Isoleucine; L-Threonine; NADP; NADPH; Oxoglutaric acid; Phosphate; Protein; Pyruvic acid; Sodium; Water